Organism: Caloramator australicus RC3. Proteins placed by automatic annotation (unreviewed entries).

Sub-pathway: (S)-tetrahydrodipicolinate from L-aspartate
Step 1 of 4: aspartate kinase (EC 2.7.2.4). Genes: CAAU_1720 (I7KV12), CAAU_0566 (I7LFN9)
  L-aspartate + ATP = 4-phospho-L-aspartate + ADP [RHEA:23776]
Step 2 of 4: aspartate-semialdehyde dehydrogenase (EC 1.2.1.11). Genes: asd (CAAU_0479, G0V4T8)
  L-aspartate 4-semialdehyde + phosphate + NADP(+) = 4-phospho-L-aspartate + NADPH + H(+) [RHEA:24284]
Step 3 of 4: 4-hydroxy-tetrahydrodipicolinate synthase (EC 4.3.3.7). Genes: dapA (CAAU_0478, G0V4T7)
  L-aspartate 4-semialdehyde + pyruvate = (2S,4S)-4-hydroxy-2,3,4,5-tetrahydrodipicolinate + H2O + H(+) [RHEA:34171]
Step 4 of 4: 4-hydroxy-tetrahydrodipicolinate reductase (EC 1.17.1.8). Genes: dapB (CAAU_0477, G0V4T6)
  (S)-2,3,4,5-tetrahydrodipicolinate + NADP(+) + H2O = (2S,4S)-4-hydroxy-2,3,4,5-tetrahydrodipicolinate + NADPH + H(+) [RHEA:35331]
  (S)-2,3,4,5-tetrahydrodipicolinate + NAD(+) + H2O = (2S,4S)-4-hydroxy-2,3,4,5-tetrahydrodipicolinate + NADH + H(+) [RHEA:35323]

Sub-pathway: LL-2,6-diaminopimelate from (S)-tetrahydrodipicolinate (acetylase route)
Step 1 of 3: tetrahydrodipicolinate N-acetyltransferase (EC 2.3.1.89). Genes: dapH (CAAU_0470, G0V4S9)
  (S)-2,3,4,5-tetrahydrodipicolinate + acetyl-CoA + H2O = L-2-acetamido-6-oxoheptanedioate + CoA [RHEA:13085]

Sub-pathway: DL-2,6-diaminopimelate from LL-2,6-diaminopimelate
Step 1 of 1: diaminopimelate epimerase (EC 5.1.1.7). Genes: dapF (CAAU_2090, I7KVT1)
  (2S,6S)-2,6-diaminopimelate = meso-2,6-diaminopimelate [RHEA:15393]

Sub-pathway: L-lysine from DL-2,6-diaminopimelate
Step 1 of 1: diaminopimelate decarboxylase (EC 4.1.1.20). Genes: lysA (CAAU_0565, I7K512)
  meso-2,6-diaminopimelate + H(+) = L-lysine + CO2 [RHEA:15101]

Pathway: L-lysine biosynthesis via DAP pathway (amino-acid biosynthesis) in Caloramator australicus RC3.
